Organism: Rattus norvegicus (translated from human by orthology)

Regulation collected from pathway and interaction resources:
Grk2 activates [this gene product] [HPRD, PhosphoNetworks, PhosphoPoint, PhosphoSite, REACH, SIGNOR, Wang, iPTMnet, phosphoELM; PMID 10970850, 11387207, 14504278, 15531580, 15843435, 10893267, 11146558, 14993232, 15197272, 15623525, 15676024, 16144865, 16648854, 16873375, 17447891, 17553936, 18270268, 18725408, 19255442, 19386264, 19395553, 19913059, 20801872, 21765462, 21818323, 21864676, 21979959, 24379416, 24413175, 25231728, 25301939, 25375189, 25531779, 25799996, 26042733, 26405038, 27435765, 30408026, 31409639, 31936668, 33583073, 33836044, 34493594, 34540823, 21903131]
Rock1 activates [this gene product] [ACSN, Adhesome, HINT, HPRD, HPRD-phos, PhosphoPoint, PhosphoSite, SIGNOR, Wang, iPTMnet, phosphoELM; PMID 10047517, 10970850, 12045227, 12778124, 12802084, 7579708, 8522586, 8527459, 9287351, 11387207, 19255442, 19386264, 9856983, 14504278, 15531580, 15843435]
Src (Proto-oncogene tyrosine-protein kinase Src) activates [this gene product] [Adhesome, Cui2007, HPRD, PhosphoSite, REACH, RLIMS-P, SIGNOR, Sparser, Wang, iPTMnet, phosphoELM; PMID 15623525, 16438931, 24385580, 14504278, 15647376, 18078820, 18701134, 21818323, 22262457, 22397367, 23009217, 24339867, 25231728, 28306714]
Rock2 activates [this gene product] [ACSN, REACH, Sparser, Wang, iPTMnet, phosphoELM; PMID 10047517, 10970850, 12045227, 12778124, 12802084, 7579708, 8522586, 8527459, 9287351, 9456324, 21242007, 32647287]
Prkca activates [this gene product] [Adhesome, BioGRID, HINT, HPRD, HPRD-phos, KEGG, PhosphoPoint, PhosphoSite, REACH, SIGNOR, Sparser, Wang, iPTMnet, phosphoELM; PMID 10970850, 11387207, 9516463, 14504278, 15531580, 15843435, 11792551, 15647376, 19060919, 21899702]
Egfr activates [this gene product] [BEL-Large-Corpus, HPRD, HPRD-phos, IntAct, Li2012, PhosphoPoint, PhosphoSite, SIGNOR, Wang, iPTMnet, phosphoELM; PMID 12560083, 1382070, 24658140, 31980649, 15647376, 9230083, 10377409, 15212693]
A6J6S3 activates [this gene product] [Adhesome, PhosphoPoint, REACH, SIGNOR, SPIKE, Sparser, Wang; PMID 12387735, 23338238, 25746045, 28306714, 23703860, 16189514]
Nherf1 (Na(+)/H(+) exchange regulatory cofactor NHE-RF1) activates [this gene product] [BioGRID, HINT, HPRD, IntAct, KEGG-MEDICUS, Lit-BM-17, SPIKE, Wang; PMID 9314537, 11285285, 11684085, 20937695, 15020681, 23414517]
Cdk5 (Cyclin-dependent kinase 5) activates [this gene product] [ELM, HPRD, HPRD-phos, PhosphoPoint, PhosphoSite, REACH, RLIMS-P, SIGNOR, Sparser, iPTMnet, phosphoELM; PMID 12769842, 16510591, 20308985, 28702704]
Icam1 (Intercellular adhesion molecule 1) acts on [this gene product] [Cellinker, HPRD, InnateDB, MPPI, SPIKE, Wang; PMID 12082081, 9705328, 16546130, 16189514]
Rhoa (Transforming protein RhoA) activates [this gene product] [Adhesome, REACH, SIGNOR, Wang, iPTMnet; PMID 15659383, 20737283, 31775562, 35267019]
Cd81 activates [this gene product] [REACH, Sparser, Wang; PMID 23338238, 24043890, 25746045]
L1cam activates [this gene product] [BioGRID, CA1, Cui2007, HINT, HPRD, Wang; PMID 12070130, 22846990, 15647482]
Lck acts on [this gene product] [HPRD, HPRD-phos, PhosphoPoint, PhosphoSite, REACH, RLIMS-P, SIGNOR, Sparser, iPTMnet, phosphoELM; PMID 12560083, 1382070, 19124745]
Stk10 activates [this gene product] [ELM, HPRD, PhosphoSite, REACH, SIGNOR, iPTMnet, phosphoELM; PMID 19255442, 28430576, 33836044]
A6IDC6 acts on [this gene product] [BioGRID, HINT, HPRD, IntAct, Lit-BM-17, PhosphoPoint, SPIKE; PMID 12651155, 32707033]
Capn1 inhibits (majority of sources) or activates [this gene product] [Adhesome, Cui2007, Wang; PMID 22805611, 9928947]
Icam2 acts on [this gene product] [HPRD, MPPI, REACH; PMID 9705328, 22014578]
Ptk2 acts on [this gene product] [Adhesome, BioGRID, HPRD, PhosphoPoint, SPIKE, Wang; PMID 11468295, 16189514]
Slk acts on [this gene product] [PhosphoSite, REACH; PMID 23209304, 28475647]
Vcam1 (Vascular cell adhesion protein 1) acts on [this gene product] [CellTalkDB, Cellinker, HPRD, InnateDB, LRdb, REACH, Wang; PMID 12082081, 22014578]
Lrrk2 activates [this gene product] [HPRD, PhosphoSite, SIGNOR, iPTMnet, phosphoELM; PMID 17447891]
Prkaca activates [this gene product] [KEGG, PhosphoSite, iPTMnet; PMID 12840026]
Prkci (Protein kinase C iota type) activates [this gene product] [HPRD, PhosphoSite, SIGNOR, iPTMnet, phosphoELM; PMID 18270268]
Ptp4a3 inhibits [this gene product] [DEPOD, SIGNOR; PMID 18078820]
Sdc2 activates [this gene product] [HPRD, KEGG, Wang; PMID 10704377]
Sp1 (Transcription factor Sp1) activates [this gene product] [SPIKE; PMID 19164283]
Signalling regulators without a cited paper, each activates [this gene product]: A0A8I5Y5L2 [Cui2007, Wang]; Capns1, Prkd1 [Wang]; Prkcq [HPRD, PhosphoSite, Reactome, Wang, iPTMnet, phosphoELM]
Signalling regulators without a cited paper, each inhibits [this gene product]: Capn2 [Wang]; Cast [Cui2007, Wang]
Signalling regulators without a cited paper, each acts on [this gene product]: Fer, Map4k4 [PhosphoSite, iPTMnet]; Map3k8 [HPRD, PhosphoSite, iPTMnet, phosphoELM]; Pdgfrb [dbPTM]
A0A0G2JSI8 induces transcription of [this gene product] [GEREDB, HTRIdb; PMID 16873375, 20610535]
Sp1 (Transcription factor Sp1) induces transcription of [this gene product] [DoRothEA-A, ExTRI, HTRI, HTRIdb, TRRUST, DoRothEA confidence A; PMID 19164283, 21628504]
A6HC52 induces transcription of [this gene product] [ExTRI, SIGNOR; PMID 16488997]
Fos (Protein c-Fos) induces transcription of [this gene product] [ExTRI, GEREDB, PAZAR, TRRUST, DoRothEA confidence A; PMID 19164283]
Foxp3 regulates transcription of [this gene product] [HTRIdb; PMID 20554955]
Jun (Transcription factor Jun) induces transcription of [this gene product] [DoRothEA-A, ExTRI, HTRI, HTRIdb, NTNU.Curated, TRRUST, DoRothEA confidence A; PMID 19164283]
Binding partners, no direction known: A0A8I6ADR3 [Adhesome, BioGRID, HINT, HPRD; PMID 15659383, 7579708, 8248180, 26496610, 29568061, 33961781, 35271311]; A6I127 [Cui2007, HPRD, Wang; PMID 14676203, 17159908]; A6I5C4 [HPRD, Wang; PMID 10377409]; A6KG84 [DOMINO, SPIKE; PMID 11285285]; Actc1 [HPRD, SPIKE; PMID 12271120, 16189514]; Cd44 [HINT, HPRD, SPIKE; PMID 12032545, 20711218, 12370738, 16189514]; Cdh1 [BioGRID, HPRD; PMID 10462524]; Cftr [HINT, HPRD; PMID 26618866, 29924966, 31324722, 10893422]; Clic5 [HPRD, InnateDB; PMID 10793131]; Dlg1 [BioGRID, HPRD; PMID 11726633]; Erbb2 [HINT, Lit-BM-17; PMID 24658140, 27029001]; [this gene product] [BioGRID, DOMINO, HINT, HPRD, IntAct, Lit-BM-17; PMID 23185364, 9501018, 11285285, 27364155, 29568061, 35613471, 21988832]; Fadd [InnateDB, Lit-BM-17; PMID 21183682, 15659383, 25241761]; Faslg [BioGRID, HPRD; PMID 11013215]; Itgb3 [Cui2007, Wang]; Layn [Adhesome, Wang; PMID 15913605]; Mcc [HINT, SPIKE; PMID 17353931, 19555689, 17145710]; Misp [HINT, HuRI, IntAct; PMID 33961781, 32296183]; Nf2 [Adhesome, HINT, HPRD, Lit-BM-17, SPIKE, Wang; PMID 10036239, 11070492, 17891137, 16189514]; Nherf2 [BioGRID, HINT, HPRD, Lit-BM-17; PMID 12080047, 9748260, 33961781, 23414517]; Palld [Adhesome, HPRD, Lit-BM-17, Wang; PMID 1159819, 11598191]; Pik3ca [Adhesome, Wang; PMID 10377409]; Plcb3 [DOMINO, SPIKE; PMID 11285285]; Prkar2a [HINT, HPRD, SPIKE, Wang; PMID 10799517, 12080047, 16189514]; Rdx [Adhesome, HINT, HPRD, IntAct, Lit-BM-17; PMID 9501018, 26496610, 29568061, 33961781, 35271311, 23414517]; Sdc4 [Adhesome, Wang; PMID 10704377]; Sptan1 [Cui2007, Wang]; Tbc1d10a [HPRD, SPIKE; PMID 11285285]; Tsc1 [HPRD, InnateDB; PMID 10806479]

Target: Ezr
Identifier: A0A8I5Y4R7